L-valine biosynthesis in Erwinia typographi

Class: Amino-acid biosynthesis. Proteins placed by automatic annotation (unreviewed entries).

Sub-pathway: L-valine from pyruvate
Step 1 of 4: acetolactate synthase (EC 2.2.1.6). Genes: NG99_21735 (A0A0A3YS73), NG99_22905 (A0A0A3ZQ23), ilvH (NG99_21730, A0A0A3ZRS2)
  2 pyruvate + H(+) = (2S)-2-acetolactate + CO2 [RHEA:25249]
Step 2 of 4: ketol-acid reductoisomerase (NADP(+)) (EC 1.1.1.86); ketol-acid reductoisomerase [NAD(P)(+)] (EC 1.1.1.383). Genes: ilvC (NG99_22875, A0A0A3YLY8)
  (2R)-2,3-dihydroxy-3-methylbutanoate + NADP(+) = (2S)-2-acetolactate + NADPH + H(+) [RHEA:22068]
  (2R,3R)-2,3-dihydroxy-3-methylpentanoate + NADP(+) = (S)-2-ethyl-2-hydroxy-3-oxobutanoate + NADPH + H(+) [RHEA:13493]
Step 3 of 4: dihydroxy-acid dehydratase (EC 4.2.1.9). Genes: ilvD (NG99_22890, A0A0A3YMF2)
  (2R,3R)-2,3-dihydroxy-3-methylpentanoate = (S)-3-methyl-2-oxopentanoate + H2O [RHEA:27694]
  (2R)-2,3-dihydroxy-3-methylbutanoate = 3-methyl-2-oxobutanoate + H2O [RHEA:24809]
Step 4 of 4: branched-chain-amino-acid transaminase (EC 2.6.1.42). Genes: ilvE (NG99_22895, A0A0A3YR57)
  L-isoleucine + 2-oxoglutarate = (S)-3-methyl-2-oxopentanoate + L-glutamate [RHEA:24801]
  L-valine + 2-oxoglutarate = 3-methyl-2-oxobutanoate + L-glutamate [RHEA:24813]
  L-leucine + 2-oxoglutarate = 4-methyl-2-oxopentanoate + L-glutamate [RHEA:18321]
